TRNA-queuosine biosynthesis in Methylobacterium aquaticum

Class: tRNA modification. Proteins placed by automatic annotation (unreviewed entries).

Member: preQ1 synthase (EC 1.7.1.13). Genes: queF (Maq22A_c17030, A0A0C6FHJ4), queF (VP06_13975, A0A0J6SMA5)
  7-aminomethyl-7-carbaguanine + 2 NADP(+) = 7-cyano-7-carbaguanine + 2 NADPH + 3 H(+) [RHEA:13409]
Member: tRNA-guanosine(34) preQ1 transglycosylase (EC 2.4.2.29). Genes: tgt (Maq22A_c04045, A0A0C6FBP4), tgt (VP06_01865, A0A0J6T4G6)
  7-aminomethyl-7-carbaguanine + guanosine(34) in tRNA = 7-aminomethyl-7-carbaguanosine(34) in tRNA + guanine [RHEA:24104]
Member: S-adenosylmethionine:tRNA ribosyltransferase-isomerase (EC 2.4.99.17). Genes: queA (Maq22A_c04040, A0A0C6EW66), queA (VP06_01860, A0A0J6T5J1)
  7-aminomethyl-7-carbaguanosine(34) in tRNA + S-adenosyl-L-methionine = epoxyqueuosine(34) in tRNA + adenine + L-methionine + 2 H(+) [RHEA:32155]
